Organism: Homo sapiens

Components:
TMEM167A (Protein kish-A, UniProt Q8TBQ9)
IER3IP1 (Immediate early response 3-interacting protein 1, UniProt Q9Y5U9)

hu.MAP: huMAP3_00596.1
Evidence: machine learning method evidence used in automatic assertion (ECO:0008004)

Complex: Predicted complex IER3IP1-TMEM167A
Complex Portal accession: CPX-19304